MapMan bin: Protein homeostasis > proteolysis > metallopeptidase activities > FtsH endopeptidase activities
Species: Fragaria vesca
Database: MapMan bin assignment (PLAZA 5.0)
Identifier: 19.4.5.8
Parent bin: Protein homeostasis > proteolysis > metallopeptidase activities
Child terms with annotated genes: Protein homeostasis > proteolysis > metallopeptidase activities > FtsH endopeptidase activities > FtsH mitochondrial protease complexes (6); Protein homeostasis > proteolysis > metallopeptidase activities > FtsH endopeptidase activities > FtsH plastidial protease complexes (4)

Protein homeostasis > proteolysis > metallopeptidase activities > FtsH endopeptidase activities > FtsH mitochondrial protease complexes (6):
- FvH4_1g07720
- FvH4_2g31730
- FvH4_3g36790
- FvH4_5g23210
- FvH4_6g13480
- FvH4_6g52780

Protein homeostasis > proteolysis > metallopeptidase activities > FtsH endopeptidase activities > FtsH plastidial protease complexes (4):
- FvH4_2g37610
- FvH4_3g38190
- FvH4_6g27780
- FvH4_6g48450
